Viral life cycle - HIV-1 - Geobacter anodireducens
KEGG pathway gao03250
Organism: Geobacter anodireducens (Prokaryotes > Bacteria > Thermodesulfobacteriota > Geobacter)
The steps and any description are KEGG's general ones. This genome's genes are matched to them by orthology.
Only part of this genome's gene assignments is listed here.
Class: Genetic Information Processing > Information processing in viruses

[Genes]
* A2G06_00665: cyclophilin [K03767; EC 5.2.1.8]
